Glycerophospholipid metabolism in Nitrosococcus halophilus Nc 4

Class: Membrane lipid metabolism. Proteins placed by automatic annotation (unreviewed entries).

Member: glycerol-3-phosphate dehydrogenase [NAD(P)(+)] (EC 1.1.1.94); glycerol-3-phosphate dehydrogenase (NAD(+)) (EC 1.1.1.8). Genes: gpsA (Nhal_0027, D5C460)
  sn-glycerol 3-phosphate + NAD(+) = dihydroxyacetone phosphate + NADH + H(+) [RHEA:11092]
  sn-glycerol 3-phosphate + NADP(+) = dihydroxyacetone phosphate + NADPH + H(+) [RHEA:11096]
